# External stimuli response > virus > tobamovirus multiplication > replication host factor (TOM2A)

Organism: Lotus japonicus
Source: MapMan bin assignment (MapMan store resource 543)

Genes assigned to this bin (2):
- lotjagi2g1v0416200
- lotjagi4g1v0190300

Identifier: 26.11.2.2
Parent bin: External stimuli response > virus > tobamovirus multiplication
